Organism: Panicum hallii
Source: MapMan bin assignment (PLAZA 5.0)

Genes assigned to this bin (2):
- Pahal.6G300300
- Pahal.7G192400

MapMan bin: Protein homeostasis > protein repair > protein-L-isoaspartate methyltransferase
Identifier: 19.5.1
Parent bin: Protein homeostasis > protein repair
